KBase model GCF_000195085.1: Purine metabolism
Organism: Candidatus Pelagibacter sp. IMCC9063
29 reactions and 22 genes.
The model file names no subsystems; reactions are grouped by the subsystem or pathway that their identifiers have in BiGG, VMH, KEGG or MetaCyc, so a group may be only a fragment of its pathway.

1. guanosine-3',5'-bis(diphosphate) 3'-diphosphohydrolase, EC 3.1.7.2
   H2O + Guanosine 3',5'-bis(diphosphate) → PPi + GDP  (cytosol)
   Genes: SAR11G3_RS05515

2. ATP:AMP phosphotransferase, EC 2.7.4.3
   ATP + AMP + H+ ⇌ 2 ADP  (cytosol)
   Genes: SAR11G3_RS05670

3. 1-(5-Phospho-D-ribosyl)-5-amino-4-imidazolecarboxylate carboxy-lyase, EC 4.1.1.21
   H+ + 5'-Phosphoribosyl-4-carboxy-5-aminoimidazole → CO2 + AIR  (cytosol)
   Genes: (SAR11G3_RS06835 and SAR11G3_RS06840) or SAR11G3_RS06840 or SAR11G3_RS06835

4. rxn04457
   5-Hydroxy-2-oxo-4-ureido-2,5-dihydro-1H-imidazole-5-carboxylate → CO2 + (R)-Allantoin  (cytosol)

5. AMP:diphosphate phospho-D-ribosyltransferase, EC 2.4.2.7, 2.4.2.8
   PRPP + Adenine → PPi + AMP + H+  (cytosol)
   Genes: SAR11G3_RS06430

6. 5-phosphoribosylamine:diphosphate phospho-alpha-D-ribosyltransferase (glutamate-amidating), EC 2.4.2.14
   H2O + L-Glutamine + PRPP → PPi + L-Glutamate + H+ + 5-Phosphoribosylamine  (cytosol)
   Genes: SAR11G3_RS04315

7. 5-Phospho-D-ribosylamine:glycine ligase (ADP-forming), EC 6.3.4.13
   ATP + Glycine + 5-Phosphoribosylamine → ADP + Phosphate + H+ + GAR  (cytosol)
   Genes: SAR11G3_RS03070

8. 10-Formyltetrahydrofolate:5'-phosphoribosylglycinamide formyltransferase, EC 2.1.2.2
   10-Formyltetrahydrofolate + GAR ⇌ H+ + Tetrahydrofolate + N-Formyl-GAR  (cytosol)
   Genes: SAR11G3_RS04415

9. 10-Formyltetrahydrofolate:5'-phosphoribosyl-5-amino-4-imidazolecarboxamide formyltransferase, EC 2.1.2.3
   10-Formyltetrahydrofolate + AICAR ⇌ Tetrahydrofolate + FAICAR  (cytosol)
   Genes: SAR11G3_RS01780

10. IMP 1,2-hydrolase (decyclizing), EC 2.1.2.3, 3.5.4.10
   H2O + IMP ⇌ FAICAR  (cytosol)
   Genes: SAR11G3_RS01780

11. 5'-Phosphoribosylformylglycinamide:L-glutamine amido-ligase (ADP-forming), EC 6.3.5.3
   H2O + ATP + L-Glutamine + N-Formyl-GAR → ADP + Phosphate + L-Glutamate + H+ + 5'-Phosphoribosylformylglycinamidine  (cytosol)
   Genes: SAR11G3_RS05970 and SAR11G3_RS05965 and SAR11G3_RS05975

12. 2-(Formamido)-N1-(5-phosphoribosyl)acetamidine cyclo-ligase (ADP-forming), EC 6.3.3.1
   ATP + 5'-Phosphoribosylformylglycinamidine → ADP + Phosphate + H+ + AIR  (cytosol)

13. ATP:GDP phosphotransferase, EC 2.7.4.6
   ATP + GDP ⇌ ADP + GTP  (cytosol)
   Genes: SAR11G3_RS04410

14. IMP:L-aspartate ligase (GDP-forming), EC 6.3.4.4
   GTP + L-Aspartate + IMP → Phosphate + GDP + 2 H+ + Adenylosuccinate  (cytosol)
   Genes: SAR11G3_RS06690

15. N6-(1,2-dicarboxyethyl)AMP AMP-lyase (fumarate-forming), EC 4.3.2.2
   Adenylosuccinate ⇌ AMP + Fumarate  (cytosol)
   Genes: SAR11G3_RS05955 and SAR11G3_RS04070

16. 1-(5'-Phosphoribosyl)-5-amino-4-(N-succinocarboxamide)-imidazole AMP-lyase, EC 4.3.2.2
   SAICAR ⇌ H+ + Fumarate + AICAR  (cytosol)
   Genes: SAR11G3_RS05955 and SAR11G3_RS04070

17. ATP:(d)GMP phosphotransferase, EC 2.7.4.12, 2.7.4.8
   ATP + H+ + dGMP ⇌ ADP + dGDP  (cytosol)
   Genes: SAR11G3_RS04370

18. ATP:dGDP phosphotransferase, EC 2.7.4.6
   ATP + dGDP ⇌ ADP + dGTP  (cytosol)
   Genes: SAR11G3_RS04410

19. dGTP triphosphohydrolase, EC 3.1.5.1
   H2O + dGTP ⇌ Deoxyguanosine + Triphosphate  (cytosol)
   Genes: SAR11G3_RS05110

20. 1-(5-Phosphoribosyl)-5-amino-4-carboxyimidazole:L-aspartate ligase (ADP-forming), EC 6.3.2.6
   ATP + L-Aspartate + 5'-Phosphoribosyl-4-carboxy-5-aminoimidazole → ADP + Phosphate + H+ + SAICAR  (cytosol)
   Genes: SAR11G3_RS05960

21. ATP:IDP phosphotransferase, EC 2.7.4.6
   ATP + IDP ⇌ ADP + ITP  (cytosol)
   Genes: SAR11G3_RS04410

22. 2'-Deoxyadenosine 5'-diphosphate:oxidized-thioredoxin 2'-oxidoreductase, EC 1.17.4.1
   ADP + trdrd → H2O + dADP + trdox  (cytosol)
   Genes: SAR11G3_RS06085 or SAR11G3_RS06090

23. ATP:dAMP phosphotransferase, EC 2.7.4.11, 2.7.4.3
   ATP + H+ + dAMP ⇌ ADP + dADP  (cytosol)
   Genes: SAR11G3_RS05670

24. ATP:dADP phosphotransferase, EC 2.7.4.6
   ATP + dADP ⇌ ADP + dATP  (cytosol)
   Genes: SAR11G3_RS04410

25. ATP:GTP 3'-diphosphotransferase, EC 2.7.6.5
   ATP + GTP ⇌ AMP + 2 H+ + Guanosine 5'-triphosphate,3'-diphosphate  (cytosol)
   Genes: SAR11G3_RS05515

26. IMP:NAD+ oxidoreductase, EC 1.1.1.205
   H2O + NAD + IMP ⇌ NADH + H+ + XMP  (cytosol)
   Genes: SAR11G3_RS04275

27. Xanthosine-5'-phosphate:L-glutamine amido-ligase (AMP-forming), EC 6.3.5.2
   H2O + ATP + L-Glutamine + XMP → PPi + AMP + L-Glutamate + 3 H+ + GMP  (cytosol)

28. ATP:GMP phosphotransferase, EC 2.7.4.8
   ATP + H+ + GMP ⇌ ADP + GDP  (cytosol)
   Genes: SAR11G3_RS04370

29. 2'-Deoxyguanosine 5'-diphosphate:oxidized-thioredoxin 2'-oxidoreductase, EC 1.17.4.1
   GDP + trdrd → H2O + dGDP + trdox  (cytosol)
   Genes: SAR11G3_RS06085 or SAR11G3_RS06090

Genes: SAR11G3_RS05955, SAR11G3_RS04070, SAR11G3_RS05515, SAR11G3_RS05670, SAR11G3_RS06835, SAR11G3_RS06840, SAR11G3_RS06430, SAR11G3_RS04315, SAR11G3_RS04410, SAR11G3_RS06690, SAR11G3_RS05110, SAR11G3_RS04370, SAR11G3_RS05960, SAR11G3_RS01780, SAR11G3_RS03070, SAR11G3_RS06085, SAR11G3_RS06090, SAR11G3_RS04275, SAR11G3_RS05970, SAR11G3_RS05965, SAR11G3_RS05975, SAR11G3_RS04415